Streptococcus pneumoniae Taiwan19F-14: enzymatic reactions outside pathways, EC 4.3

Source: SPNE487213Cyc

Reactions:
- pyruvate + L-aspartate-semialdehyde <=> (4S)-4-hydroxy-2,3,4,5-tetrahydro-(2S)-dipicolinate + H2O + H+ (EC 4.3.3.7; DIHYDRODIPICSYN-RXN)
   enzyme: dihydrodipicolinate synthase, encoded by dapA (SPT_1068); located in cytoplasm
